# Nucleotide excision repair - Thermococcus piezophilus
KEGG pathway tpie03420
Organism: Thermococcus piezophilus (Prokaryotes > Archaea > Methanobacteriota > Thermococcus)
Projected from a reference pathway through KEGG orthologs, so not all of it need apply to this organism.
Class: Genetic Information Processing > Replication and repair

[Genes]
* A7C91_00680: DNA repair helicase [K10844; EC 5.6.2.3]
* A7C91_10305: DNA polymerase sliding clamp [K04802]
* A7C91_04645: DNA ligase [K10747; EC 6.5.1.1, 6.5.1.6, 6.5.1.7]
